One subsystem of EMBL GEMs Campylobacter helveticus ATCC 51209, a genome-scale metabolic model of Campylobacter helveticus ATCC 51209: 28 reactions and 7 genes.
The model file names no subsystems; reactions are grouped by the subsystem or pathway that their identifiers have in BiGG, VMH, KEGG or MetaCyc, so a group may be only a fragment of its pathway.

1. Chloride transport out via proton antiport (2:1) (periplasm)
   H+ [cytosol] + 2 Chloride [periplasm] → 2 Chloride [cytosol] + H+ [periplasm]

2. Cobalt (Co+2) transport out via proton antiport (periplasm)
   Co2+ [cytosol] + H+ [periplasm] → H+ [cytosol] + Co2+ [periplasm]
   Genes: CHELV3228_RS04405 or CHELV3228_RS08455

3. Cuprous Oxidase (Cu+1), EC 1.16.3
   4 Cu+ + 4 H+ + O2 → 4 Cu2+ + 2 H2O  (periplasm)
   Genes: CHELV3228_RS00690

4. Copper transport in via permease (no H+)
   Cu2+ [periplasm] → Cu2+ [cytosol]

5. Copper (Cu+2) ABC transporter (periplasm), EC 3.6.3.4
   ATP [cytosol] + Cu2+ [cytosol] + H2O [cytosol] → ADP [cytosol] + H+ [cytosol] + Phosphate [cytosol] + Cu2+ [periplasm]
   Genes: CHELV3228_RS08465

6. 23dhbsz3  Fe III import
   H+ [periplasm] + 2-3-dihydroxybenzoylserine trimer-Fe-III [extracellular space] → H+ [cytosol] + 2-3-dihydroxybenzoylserine trimer-Fe-III [periplasm]

7. 23dhbsz3 Fe III transport via ABC system periplasm
   ATP [cytosol] + H2O [cytosol] + 2-3-dihydroxybenzoylserine trimer-Fe-III [periplasm] → ADP [cytosol] + H+ [cytosol] + Phosphate [cytosol] + 2-3-dihydroxybenzoylserine trimer-Fe-III [cytosol]

8. Fe3dhbzs3 Fe III reduction and offloading
   Reduced riboflavin + 2 2-3-dihydroxybenzoylserine trimer-Fe-III → 2 Fe2+ + 2 H+ + Riboflavin + 2 2-3-dihydroxybenzoylserine trimer  (cytosol)

9. 23DHBS polymer hydrolase
   H2O + 2-3-dihydroxybenzoylserine trimer → 2,3-dihydroxybenzoylserine + 2-3-dihydroxybenzoylserine dimer  (cytosol)

10. 23DHBS polymer hydrolase
   H2O + 2-3-dihydroxybenzoylserine dimer → 2 2,3-dihydroxybenzoylserine  (cytosol)

11. Iron (Fe+2) transport out via proton antiport (periplasm)
   Fe2+ [cytosol] + H+ [periplasm] → H+ [cytosol] + Fe2+ [periplasm]
   Genes: CHELV3228_RS04405

12. Ferroxidase, EC 1.16.3.1
   4 Fe2+ + 4 H+ + O2 → 4 Fe3+ + 2 H2O  (periplasm)
   Genes: CHELV3228_RS00690

13. Enterochelin transport (secretion periplasm)
   Enterochelin [periplasm] + H+ [periplasm] → H+ [cytosol] + Enterochelin [extracellular space]

14. Ferrioxamine Fe III reduction and offloading
   Reduced riboflavin + 2 Ferrioxamine-G-fe → 2 Fe2+ + 2 H+ + Riboflavin + 2 Ferrioxamine-G  (cytosol)

15. Potassium transport out via proton antiport (periplasm)
   Potassium [cytosol] + H+ [periplasm] → H+ [cytosol] + Potassium [periplasm]
   Genes: CHELV3228_RS01410 or CHELV3228_RS04370

16. Magnesium (+2) transport in via diffusion
   Magnesium [periplasm] → Magnesium [cytosol]

17. Manganese (Mn+2) transport out via proton antiport (periplasm)
   Mn2+ [cytosol] + H+ [periplasm] → H+ [cytosol] + Mn2+ [periplasm]
   Genes: CHELV3228_RS04405 or CHELV3228_RS08455

18. Molybdate transport via ABC system (periplasm), EC 3.6.3.29
   ATP [cytosol] + H2O [cytosol] + Molybdate [periplasm] → ADP [cytosol] + H+ [cytosol] + Molybdate [cytosol] + Phosphate [cytosol]

19. Sodium proton antiporter (H:NA is 2) (periplasm)
   Sodium [cytosol] + 2 H+ [periplasm] → 2 H+ [cytosol] + Sodium [periplasm]
   Genes: nhaA

20. Sodium transport out via proton antiport (cytoplasm to periplasm)
   Sodium [cytosol] + H+ [periplasm] → H+ [cytosol] + Sodium [periplasm]
   Genes: CHELV3228_RS01410

21. Ammonia reversible transport (periplasm)
   Ammonium [periplasm] ⇌ Ammonium [cytosol]
   Genes: none (spontaneous)

22. Nickle (Ni+2) transport out via proton antiport (periplasm)
   Nickel [cytosol] + H+ [periplasm] → H+ [cytosol] + Nickel [periplasm]
   Genes: CHELV3228_RS04405 or CHELV3228_RS08455

23. Nitrate transport in via nitrite antiport (periplasm)
   Nitrite [cytosol] + Nitrate [periplasm] → Nitrate [cytosol] + Nitrite [periplasm]

24. O2 transport via diffusion (periplasm)
   O2 [periplasm] ⇌ O2 [cytosol]
   Genes: none (spontaneous)

25. Sulfate transport in via proton symport (periplasm to cytoplasm)
   H+ [periplasm] + Sulfate [periplasm] → H+ [cytosol] + Sulfate [cytosol]

26. Zinc (Zn+2) transport out via proton antiport (periplasm)
   Zinc [cytosol] + H+ [periplasm] → H+ [cytosol] + Zinc [periplasm]
   Genes: CHELV3228_RS04405 or CHELV3228_RS08455

27. Cadmium (Cd+2) transport out via proton antiport (periplasm)
   Cadmium [cytosol] + H+ [periplasm] → H+ [cytosol] + Cadmium [periplasm]
   Genes: CHELV3228_RS04405 or CHELV3228_RS08455

28. Cadmium (+2) transport in via permease (no H+)
   Cadmium [periplasm] → Cadmium [cytosol]

Subsystem: Inorganic Ion Transport and Metabolism